Organism: Lactuca sativa
Source: MapMan bin assignment (PLAZA 5.0)

Genes assigned to this bin (1):
- Lsat_1_v5_gn_9_46040

MapMan bin: RNA processing > pre-mRNA splicing > U12-type-intron-specific minor spliceosome > U11 small nuclear ribonucleoprotein particle (snRNP) > protein factor (U11-48K)
Identifier: 16.2.4.1.2
Parent bin: RNA processing > pre-mRNA splicing > U12-type-intron-specific minor spliceosome > U11 small nuclear ribonucleoprotein particle (snRNP)
